Organism: Actinomadura craniellae. Proteins placed by automatic annotation (unreviewed entries).

Sub-pathway: carbamoyl phosphate from L-arginine
Step 1 of 2: arginine deiminase (EC 3.5.3.6). Genes: arcA (DPM19_12570, A0A365H767)
  L-arginine + H2O = L-citrulline + NH4(+) [RHEA:19597]

Pathway: L-arginine degradation via ADI pathway (amino-acid degradation) in Actinomadura craniellae.
